Regulon: Phvul.009G183300 targets
Species: Phaseolus vulgaris
Database: PlantRegMap
Method: promoter scan with the factor's binding motif, no further support

Genes with the motif in their promoter (306):
Phvul.010G058100, Phvul.009G079500, Phvul.011G079500, Phvul.009G186300, Phvul.002G213700, Phvul.006G014400, Phvul.006G188400, Phvul.011G027100, Phvul.005G037700, Phvul.002G092100, Phvul.001G067300, Phvul.006G183600, Phvul.010G123400, Phvul.001G084700, Phvul.004G067200, Phvul.008G260300, Phvul.001G054300, Phvul.010G119700, Phvul.008G020200, Phvul.005G089500, Phvul.009G118900, Phvul.006G062000, Phvul.002G030900, Phvul.009G108300, Phvul.001G096600,
Phvul.005G151500, Phvul.007G111900, Phvul.009G068500, Phvul.009G243500, Phvul.002G103500, Phvul.006G187200, Phvul.003G098600, Phvul.008G233100, Phvul.004G031100, Phvul.007G244300, Phvul.006G172200, Phvul.002G092700, Phvul.002G220300, Phvul.006G198100, Phvul.010G096000, Phvul.001G199600, Phvul.006G077200, Phvul.003G202400, Phvul.008G059200, Phvul.003G021900, Phvul.009G237200, Phvul.010G163800, Phvul.002G263700, Phvul.003G250300, Phvul.005G001500,
Phvul.011G038300, Phvul.010G126200, Phvul.006G104100, Phvul.009G167700, Phvul.007G148600, Phvul.003G269200, Phvul.011G183000, Phvul.001G112100, Phvul.004G051300, Phvul.007G036500, Phvul.007G088200, Phvul.003G094800, Phvul.008G043100, Phvul.003G162200, Phvul.002G309300, Phvul.009G167400, Phvul.002G130500, Phvul.004G123500, Phvul.009G115200, Phvul.005G065700, Phvul.011G097000, Phvul.010G053600, Phvul.002G201700, Phvul.002G049100, Phvul.011G213900,
Phvul.002G263100, Phvul.005G057200, Phvul.007G205400, Phvul.010G106400, Phvul.007G088900, Phvul.010G008600, Phvul.002G241000, Phvul.007G047400, Phvul.004G051500, Phvul.005G004500, Phvul.003G148700, Phvul.006G116100, Phvul.006G075700, Phvul.001G075800, Phvul.001G119500, Phvul.009G000600, Phvul.011G204900, Phvul.001G105700, Phvul.011G159300, Phvul.003G181000, Phvul.001G108500, Phvul.011G138800, Phvul.007G100700, Phvul.010G153100, Phvul.011G083500,
Phvul.002G042100, Phvul.011G091400, Phvul.009G146800, Phvul.005G132200, Phvul.002G040300, Phvul.009G200800, Phvul.011G084300, Phvul.002G179400, Phvul.007G198000, Phvul.010G080300, Phvul.005G100000, Phvul.004G033000, Phvul.010G142200, Phvul.010G103300, Phvul.001G250200, Phvul.002G304200, Phvul.001G037900, Phvul.004G064200, Phvul.002G178300, Phvul.002G046100, Phvul.006G063800, Phvul.002G079500, Phvul.001G205400, Phvul.009G195300, Phvul.010G048900,
Phvul.002G092200, Phvul.003G254400, Phvul.004G025000, Phvul.009G146600, Phvul.009G032100, Phvul.002G266500, Phvul.002G225000, Phvul.003G067600, Phvul.008G026300, Phvul.004G026100, Phvul.011G157800, Phvul.009G112300, Phvul.002G291300, Phvul.009G111100, Phvul.004G051800, Phvul.006G116900, Phvul.008G257200, Phvul.010G038000, Phvul.009G016200, Phvul.011G038900, Phvul.001G113600, Phvul.007G034400, Phvul.002G155600, Phvul.004G073200, Phvul.009G013000,
Phvul.003G074700, Phvul.002G213900, Phvul.002G085400, Phvul.003G276300, Phvul.007G240200, Phvul.003G153300, Phvul.001G003900, Phvul.008G034200, Phvul.001G177500, Phvul.010G101400, Phvul.008G008100, Phvul.002G035200, Phvul.006G035900, Phvul.007G193300, Phvul.006G122400, Phvul.001G194900, Phvul.002G157000, Phvul.011G204800, Phvul.005G023300, Phvul.006G219700, Phvul.006G171000, Phvul.006G211000, Phvul.001G191300, Phvul.003G093800, Phvul.007G116900,
Phvul.006G011300, Phvul.004G156800, Phvul.007G278700, Phvul.003G071200, Phvul.009G217100, Phvul.002G277600, Phvul.001G004200, Phvul.008G216400, Phvul.001G131200, Phvul.003G220300, Phvul.001G251500, Phvul.003G097600, Phvul.009G193500, Phvul.005G131100, Phvul.002G078500, Phvul.009G106100, Phvul.003G236400, Phvul.009G033600, Phvul.006G034900, Phvul.002G171700, Phvul.003G153700, Phvul.007G069900, Phvul.008G064100, Phvul.009G246400, Phvul.007G087900,
Phvul.002G105300, Phvul.004G060200, Phvul.004G102100, Phvul.004G044000, Phvul.007G106700, Phvul.011G053700, Phvul.004G092800, Phvul.001G031200, Phvul.005G043200, Phvul.001G023900, Phvul.004G151200, Phvul.011G171600, Phvul.008G019500, Phvul.009G259400, Phvul.007G145000, Phvul.009G230000, Phvul.007G181700, Phvul.011G015500, Phvul.007G031500, Phvul.004G043600, Phvul.006G024700, Phvul.007G065300, Phvul.010G085000, Phvul.004G029300, Phvul.007G266700,
Phvul.001G116900, Phvul.002G195100, Phvul.004G033300, Phvul.001G225300, Phvul.002G091700, Phvul.009G214600, Phvul.001G109900, Phvul.006G069600, Phvul.003G225000, Phvul.006G133200, Phvul.009G151200, Phvul.005G001600, Phvul.006G196900, Phvul.004G127700, Phvul.004G087200, Phvul.003G086800, Phvul.003G118200, Phvul.001G054500, Phvul.007G177800, Phvul.007G226500, Phvul.004G051400, Phvul.005G152500, Phvul.002G056200, Phvul.004G043500, Phvul.001G145800,
Phvul.002G140400, Phvul.002G129700, Phvul.008G262800, Phvul.011G156400, Phvul.008G000800, Phvul.004G043300, Phvul.002G155300, Phvul.009G157800, Phvul.001G171900, Phvul.002G215300, Phvul.010G083900, Phvul.004G085400, Phvul.001G123400, Phvul.010G037900, Phvul.007G221400, Phvul.001G012000, Phvul.002G019100, Phvul.008G188700, Phvul.011G152300, Phvul.004G043100, Phvul.002G207500, Phvul.002G276400, Phvul.007G121900, Phvul.009G256000, Phvul.003G020500,
Phvul.003G071000, Phvul.003G089500, Phvul.002G327100, Phvul.004G085100, Phvul.011G045100, Phvul.007G016200, Phvul.003G153600, Phvul.003G228500, Phvul.002G151900, Phvul.008G086300, Phvul.005G055800, Phvul.006G150600, Phvul.006G063600, Phvul.008G031900, Phvul.002G201600, Phvul.008G081800, Phvul.007G065100, Phvul.002G253500, Phvul.011G097100, Phvul.004G043200, Phvul.002G261300, Phvul.004G049900, Phvul.006G098600, Phvul.011G166900, Phvul.011G044300,
Phvul.002G095100, Phvul.007G167100, Phvul.003G122200, Phvul.003G003400, Phvul.004G043400, Phvul.001G257800
